Organism: Pelecanoides urinatrix. Proteins placed by automatic annotation (unreviewed entries).

Other members. Genes: Pias2 (PELURI_R05687, A0A7L3BJN2), Pias1 (PELURI_R10947, A0A7L3BKM2), Pias4 (PELURI_R08760, A0A7L3CCE8), Pias3 (PELURI_R02370, A0A7L3CHA3)

Pathway: protein sumoylation (protein modification) in Pelecanoides urinatrix.
